Psychrobacter_glaciei_S2_bc02__testmultiplegenomes_RAST_fbamodel_SEED_model (TheMEMOLab/SalmonMicrobialGenomeAtlas_SMGA): Exchange and demand reactions
Organism: Psychrobacter glaciei
86 reactions.

Boundary reactions, extracellular_0, both ways: Ornithine; H+; L-methionine R-oxide; Pb; PPi; L-Proline; Na+; Cd2+; Cbl; L-Glutamate; Urea; Ca2+; Cu2+; L-Leucine; Cys-Gly; (R)-3-Hydroxybutanoate; NH3; L-Arginine; Ni2+; Nicotinamide ribonucleotide; Phosphate; L-Methionine; Zn2+; L-Histidine; Spermidine; Carnitine; D-Methionine; L-Aspartate; L-Alanine; L-Lysine; Putrescine; Heme; D-Alanine; Glycine; Mg; Acetoacetate; Butyrate; K+; Sulfate; fe3; BET; Phosphonate; Co2+; L-Methionine S-oxide; Hg2+; H2S2O3; L-Isoleucine; O2; Choline; Uracil; L-Valine; Methanol; Thymine; L-Cystine; Ciliatine; Ala-Ala; Arsenite; Enterobactin; Fe-enterochlin; CO2; Methane; H2; H2O; BIOT; Pyridoxal; Folate; L-Asparagine; L-Phenylalanine; Riboflavin; Thiamin; L-Glutamine; S-Adenosyl-L-methionine; L-Cysteine; L-Tyrosine; L-Tryptophan; Niacin; L-Threonine; PAN; L-Serine; D-Glucose; Myristic acid; 1,2-Diacyl-sn-glycerol dioctadecanoyl; Cl-; Mn2+.

Boundary reactions, cytosol_0, both ways: S-Adenosyl-4-methylthio-2-oxobutanoate; Biomass.